IMP biosynthesis via de novo pathway in Tepidicella xavieri

Class: Purine metabolism. Proteins placed by automatic annotation (unreviewed entries).

Sub-pathway: IMP from 5-formamido-1-(5-phospho-D-ribosyl)imidazole-4-carboxamide
Step 1 of 1: IMP cyclohydrolase (EC 3.5.4.10); phosphoribosylaminoimidazolecarboxamide formyltransferase (EC 2.1.2.3). Genes: purH (DFR43_1046, A0A4R6UBA2)
  IMP + H2O = 5-formamido-1-(5-phospho-D-ribosyl)imidazole-4-carboxamide [RHEA:18445]
  (6R)-10-formyltetrahydrofolate + 5-amino-1-(5-phospho-beta-D-ribosyl)imidazole-4-carboxamide = 5-formamido-1-(5-phospho-D-ribosyl)imidazole-4-carboxamide + (6S)-5,6,7,8-tetrahydrofolate [RHEA:22192]

Sub-pathway: N(1)-(5-phospho-D-ribosyl)glycinamide from 5-phospho-alpha-D-ribose 1-diphosphate
Step 1 of 2: amidophosphoribosyltransferase (EC 2.4.2.14). Genes: purF (DFR43_10468, A0A4R6UDG2)
  5-phospho-beta-D-ribosylamine + L-glutamate + diphosphate = 5-phospho-alpha-D-ribose 1-diphosphate + L-glutamine + H2O [RHEA:14905]
Step 2 of 2: phosphoribosylamine--glycine ligase (EC 6.3.4.13). Genes: purD (DFR43_10580, A0A4R6UAR8)
  5-phospho-beta-D-ribosylamine + glycine + ATP = N(1)-(5-phospho-beta-D-ribosyl)glycinamide + ADP + phosphate + H(+) [RHEA:17453]

Sub-pathway: N(2)-formyl-N(1)-(5-phospho-D-ribosyl)glycinamide from N(1)-(5-phospho-D-ribosyl)glycinamide (10-formyl THF route)
Step 1 of 1: phosphoribosylglycinamide formyltransferase 1 (EC 2.1.2.2). Genes: purN (DFR43_11515, A0A4R6UC26)
  N(1)-(5-phospho-beta-D-ribosyl)glycinamide + (6R)-10-formyltetrahydrofolate = N(2)-formyl-N(1)-(5-phospho-beta-D-ribosyl)glycinamide + (6S)-5,6,7,8-tetrahydrofolate + H(+) [RHEA:15053]

Sub-pathway: 5-amino-1-(5-phospho-D-ribosyl)imidazole from N(2)-formyl-N(1)-(5-phospho-D-ribosyl)glycinamide
Step 1 of 2: phosphoribosylformylglycinamidine synthase (EC 6.3.5.3). Genes: purL (DFR43_11810, A0A4R6U9T7)
  N(2)-formyl-N(1)-(5-phospho-beta-D-ribosyl)glycinamide + L-glutamine + ATP + H2O = 2-formamido-N(1)-(5-O-phospho-beta-D-ribosyl)acetamidine + L-glutamate + ADP + phosphate + H(+) [RHEA:17129]
Step 2 of 2: phosphoribosylformylglycinamidine cyclo-ligase (EC 6.3.3.1). Genes: purM (DFR43_101140, A0A4R6UEU7)
  2-formamido-N(1)-(5-O-phospho-beta-D-ribosyl)acetamidine + ATP = 5-amino-1-(5-phospho-beta-D-ribosyl)imidazole + ADP + phosphate + H(+) [RHEA:23032]

Sub-pathway: 5-amino-1-(5-phospho-D-ribosyl)imidazole-4-carboxylate from 5-amino-1-(5-phospho-D-ribosyl)imidazole (N5-CAIR route)
Step 1 of 2: 5-(carboxyamino)imidazole ribonucleotide synthase (EC 6.3.4.18). Genes: purK (DFR43_103218, A0A4R6UML5)
  5-amino-1-(5-phospho-beta-D-ribosyl)imidazole + hydrogencarbonate + ATP = 5-carboxyamino-1-(5-phospho-D-ribosyl)imidazole + ADP + phosphate + 2 H(+) [RHEA:19317]
Step 2 of 2: 5-(carboxyamino)imidazole ribonucleotide mutase (EC 5.4.99.18). Genes: purE (DFR43_103217, A0A4R6UGX4)
  5-carboxyamino-1-(5-phospho-D-ribosyl)imidazole + H(+) = 5-amino-1-(5-phospho-D-ribosyl)imidazole-4-carboxylate [RHEA:13193]

Sub-pathway: 5-amino-1-(5-phospho-D-ribosyl)imidazole-4-carboxamide from 5-amino-1-(5-phospho-D-ribosyl)imidazole-4-carboxylate
Step 1 of 2: phosphoribosylaminoimidazolesuccinocarboxamide synthase (EC 6.3.2.6). Genes: purC (DFR43_103193, A0A4R6UGQ2)
  5-amino-1-(5-phospho-D-ribosyl)imidazole-4-carboxylate + L-aspartate + ATP = (2S)-2-[5-amino-1-(5-phospho-beta-D-ribosyl)imidazole-4-carboxamido]succinate + ADP + phosphate + 2 H(+) [RHEA:22628]
Step 2 of 2: adenylosuccinate lyase (EC 4.3.2.2). Genes: DFR43_11335 (A0A4R6U499)
  (2S)-2-[5-amino-1-(5-phospho-beta-D-ribosyl)imidazole-4-carboxamido]succinate = 5-amino-1-(5-phospho-beta-D-ribosyl)imidazole-4-carboxamide + fumarate [RHEA:23920]
  N(6)-(1,2-dicarboxyethyl)-AMP = fumarate + AMP [RHEA:16853]

Sub-pathway: formate from 10-formyl-5,6,7,8-tetrahydrofolate
Step 1 of 1: formyltetrahydrofolate deformylase (EC 3.5.1.10). Genes: purU (DFR43_11311, A0A4R6UDU7)
  (6R)-10-formyltetrahydrofolate + H2O = (6S)-5,6,7,8-tetrahydrofolate + formate + H(+) [RHEA:19833]
